C4 photosynthetic carbon assimilation cycle, NADP-ME type

Organism: Amborella trichopoda
Source: AmborellaCyc enzyme list, placed on PMN pathways by enzyme name (computationally predicted pathway/genome database)

Steps:
1. pyruvate + phosphate + ATP <=> H+ + phosphoenolpyruvate + AMP + diphosphate (EC 2.7.9.1; PYRUVATEORTHOPHOSPHATE-DIKINASE-RXN)
   enzyme: pyruvate phosphate dikinase, encoded by V1.0_SCAFFOLD00025.163
   follows step 6, 5
2. phosphoenolpyruvate + hydrogen carbonate => phosphate + oxaloacetate (EC 4.1.1.31; PEPCARBOX-RXN)
   enzyme: phosphoenolpyruvate carboxylase, encoded by V1.0_SCAFFOLD00024.351, V1.0_SCAFFOLD00021.28
3. H+ + NADPH + oxaloacetate <=> (S)-malate + NADP+ (EC 1.1.1.82; MALATE-DEHYDROGENASE-NADP+-RXN)
   enzyme: malate dehydrogenase (NADP), encoded by V1.0_SCAFFOLD00056.87, V1.0_SCAFFOLD00140.51
4. (S)-malate => (S)-malate [out] (TRANS-RXN-374)
   no enzyme is linked to this step in the database
5. (S)-malate + NADP+ => pyruvate + CO2 + NADPH (EC 1.1.1.40; MALIC-NADP-RXN)
   enzyme: malate dehydrogenase, encoded by V1.0_SCAFFOLD00025.323, V1.0_SCAFFOLD00056.87, V1.0_SCAFFOLD00106.119, V1.0_SCAFFOLD00106.120, V1.0_SCAFFOLD00106.121, V1.0_SCAFFOLD00140.51, V1.0_SCAFFOLD01428.1, V1.0_SCAFFOLD00010.472, V1.0_SCAFFOLD00033.38, V1.0_SCAFFOLD00021.87
   follows step 3
6. pyruvate [in] => pyruvate [out] (TRANS-RXN0-570; location: inner membrane (sensu Gram-negative Bacteria))
   no enzyme is linked to this step in the database
7. hydrogen carbonate + H+ <=> CO2 + H2O (EC 4.2.1.1; RXN0-5224)
   enzyme: carbonic anhydrase, encoded by V1.0_SCAFFOLD00157.45, V1.0_SCAFFOLD00157.46, V1.0_SCAFFOLD00157.47, V1.0_SCAFFOLD00157.48, V1.0_SCAFFOLD00157.50, V1.0_SCAFFOLD00157.51, V1.0_SCAFFOLD00031.50, V1.0_SCAFFOLD01171.1, V1.0_SCAFFOLD01171.2, V1.0_SCAFFOLD00407.2, V1.0_SCAFFOLD01925.1, V1.0_SCAFFOLD00988.1, V1.0_SCAFFOLD00053.147, V1.0_SCAFFOLD03759.1, V1.0_SCAFFOLD00194.6, V1.0_SCAFFOLD00058.190, V1.0_SCAFFOLD00002.7

Genes (30): V1.0_SCAFFOLD00025.163, V1.0_SCAFFOLD00024.351, V1.0_SCAFFOLD00021.28, V1.0_SCAFFOLD00056.87, V1.0_SCAFFOLD00140.51, V1.0_SCAFFOLD00025.323, V1.0_SCAFFOLD00106.119, V1.0_SCAFFOLD00106.120, V1.0_SCAFFOLD00106.121, V1.0_SCAFFOLD01428.1, V1.0_SCAFFOLD00010.472, V1.0_SCAFFOLD00033.38, V1.0_SCAFFOLD00021.87, V1.0_SCAFFOLD00157.45, V1.0_SCAFFOLD00157.46, V1.0_SCAFFOLD00157.47, V1.0_SCAFFOLD00157.48, V1.0_SCAFFOLD00157.50, V1.0_SCAFFOLD00157.51, V1.0_SCAFFOLD00031.50, V1.0_SCAFFOLD01171.1, V1.0_SCAFFOLD01171.2, V1.0_SCAFFOLD00407.2, V1.0_SCAFFOLD01925.1, V1.0_SCAFFOLD00988.1, V1.0_SCAFFOLD00053.147, V1.0_SCAFFOLD03759.1, V1.0_SCAFFOLD00194.6, V1.0_SCAFFOLD00058.190, V1.0_SCAFFOLD00002.7

Identifier: PWY-241
Synonyms: PCA cycle; C4 photosynthesis
Pathway class: Photosynthesis
Expected taxonomic range: Embryophyta
Evidence in the reference record: computational

Summary (from the reference record of this pathway):
RUBISCO (ribulose bisphosphate carboxylase/oxygenase) has both carboxylase (photosynthetic CO2 fixation) and oxygenase (photorespiration) activity. The carboxylase activity requires high CO2/O2 ratio to fix CO2, whereas the oxygenase activity acts at a decreased CO2/O2 ratio. At the time of RUBISCO's first evolution, atmospheric CO2 concentration was very high and favored carboxylase activity. However, later in evolution, atmospheric O2 began to rise and RUBISCO oxygenase activity increased while carboxylase activity decreased. At current CO2 levels, photorespiration can reduce photosynthesis by more than 40%. C4 plants have evolved to response to lowered CO2 level. The C4 photosynthetic carbon assimilation cycle transports CO2 from mesophyll cells to bundle sheath cells via C4 acids and generates a much higher concentration of CO2 in the bundle sheath cells. The result is a suppression of photorespiration and the maximization of photosynthesis. There are three variations of the C4 photosynthetic carbon assimilation cycle. Here the presented one is the so-called NADP-ME (NADP-malic enzyme) variant, found in major C4 crops such as maize, sorghum, and sugar cane.
